Organism: Stutzerimonas degradans. Proteins placed by automatic annotation (unreviewed entries).

Member: alpha,alpha-trehalose-phosphate synthase (UDP-forming) (EC 2.4.1.15). Genes: otsA (CXK95_11120, A0A8E2U375)
  D-glucose 6-phosphate + UDP-alpha-D-glucose = alpha,alpha-trehalose 6-phosphate + UDP + H(+) [RHEA:18889]
Member: trehalose-phosphatase (EC 3.1.3.12). Genes: otsB (CXK95_11115, A0A8E2U179)
  alpha,alpha-trehalose 6-phosphate + H2O = alpha,alpha-trehalose + phosphate [RHEA:23420]
Other members. Genes: treZ (CXK95_09675, A0A8E2QEL3)

Pathway: trehalose biosynthesis (glycan biosynthesis) in Stutzerimonas degradans.
